# ropivacaine pharmacodynamics pathway

Organism: Chinchilla lanigera
Source: Rat Genome Database Pathway Ontology annotations
Evidence codes: ISO sequence orthology

The pathway of ropivacaine-target interaction and of the biochemical or physiological responses to drug. The drug exerts its effects by blocking the voltage-gated sodium channels. Genetic variations can cause differences in the response of the organism to the drug.

Genes annotated directly: ISO from SMPDB (29):
- Adra1a (adrenoceptor alpha 1A)
- Atp1a1 (ATPase Na+/K+ transporting subunit alpha 1)
- Atp1a2 (ATPase Na+/K+ transporting subunit alpha 2)
- Atp1a3 (ATPase Na+/K+ transporting subunit alpha 3)
- Atp1b1 (ATPase Na+/K+ transporting subunit beta 1)
- Atp1b2 (ATPase Na+/K+ transporting subunit beta 2)
- Atp1b3 (ATPase Na+/K+ transporting subunit beta 3)
- Atp1b4 (ATPase Na+/K+ transporting family member beta 4)
- Cacna1a (calcium voltage-gated channel subunit alpha1 A)
- Cacna2d2 (calcium voltage-gated channel auxiliary subunit alpha2delta 2)
- Cacnb1 (calcium voltage-gated channel auxiliary subunit beta 1)
- Chrna4 (cholinergic receptor nicotinic alpha 4 subunit)
- Chrnb2 (cholinergic receptor nicotinic beta 2 subunit)
- Drd1 (dopamine receptor D1)
- Fxyd2 (FXYD domain containing ion transport regulator 2)
- Grin1 (glutamate ionotropic receptor NMDA type subunit 1)
- Grin2a (glutamate ionotropic receptor NMDA type subunit 2A)
- Grin3a (glutamate ionotropic receptor NMDA type subunit 3A)
- Htr1a (5-hydroxytryptamine receptor 1A)
- Kcnd2 (potassium voltage-gated channel subfamily D member 2)
- Kcnip2 (potassium voltage-gated channel interacting protein 2)
- Oprm1 (opioid receptor mu 1)
- Pcsk2 (proprotein convertase subtilisin/kexin type 2)
- Pomc (proopiomelanocortin)
- Scn10a (sodium voltage-gated channel alpha subunit 10)
- Scn1b (sodium voltage-gated channel beta subunit 1)
- Slc6a2 (solute carrier family 6 member 2)
- Slc6a3 (solute carrier family 6 member 3)
- Slc6a4 (solute carrier family 6 member 4)

Identifier: PW:0002249
Parent terms: is a ropivacaine drug pathway
